MapMan bin: RNA biosynthesis > transcriptional regulation > B3  transcription factor superfamily > transcription factor (LAV-VAL)
Species: Brachypodium distachyon
Database: MapMan bin assignment (PLAZA 5.0)
Identifier: 15.5.5.4
Parent bin: RNA biosynthesis > transcriptional regulation > B3  transcription factor superfamily

Genes assigned to this bin (2):
- LOC100828664 (B3 domain-containing protein Os07g0679700)
- LOC100839461 (B3 domain-containing protein Os07g0563300)
